One subsystem of Kluyveromyces_lactis (Yeast-Species-GEMs, models), a genome-scale metabolic model of Kluyveromyces lactis: 200 reactions and 18 genes (part 2 of 2).

- ATP + 1-phosphatidyl-1D-myo-inositol (1-18:0, 2-18:1) => H+ + ADP + 1-phosphatidyl-1D-myo-inositol 4-phosphate (1-18:0, 2-18:1) in the Golgi membrane. phosphatidylinositol 4-kinase (1-18:0, 2-18:1), Golgi membrane (EC 2.7.1.67), encoded by FRQ1 [Q6CPT3_KLULA] and PIK1 [Q6CUT6_KLULA].
- H2O + 1-phosphatidyl-1D-myo-inositol 4-phosphate (1-18:0, 2-18:1) => phosphate + 1-phosphatidyl-1D-myo-inositol (1-18:0, 2-18:1) in the Golgi membrane. PI 4-P phosphatase (1-18:0, 2-18:1), Golgi membrane (EC 3.1.3.-), encoded by SAC1 [Q6CV68_KLULA].
- H2O + 1-phosphatidyl-1D-myo-inositol 3-phosphate (1-18:1, 2-18:1) => phosphate + 1-phosphatidyl-1D-myo-inositol (1-18:1, 2-18:1) in the Golgi membrane. PI 3-P phosphatase (1-18:1, 2-18:1), Golgi membrane (EC 3.1.3.-), encoded by SAC1 [Q6CV68_KLULA].
- ATP + 1-phosphatidyl-1D-myo-inositol (1-18:1, 2-18:1) => H+ + ADP + 1-phosphatidyl-1D-myo-inositol 4-phosphate (1-18:1, 2-18:1) in the Golgi membrane. phosphatidylinositol 4-kinase (1-18:1, 2-18:1), Golgi membrane (EC 2.7.1.67), encoded by FRQ1 [Q6CPT3_KLULA] and PIK1 [Q6CUT6_KLULA].
- H2O + 1-phosphatidyl-1D-myo-inositol 4-phosphate (1-18:1, 2-18:1) => phosphate + 1-phosphatidyl-1D-myo-inositol (1-18:1, 2-18:1) in the Golgi membrane. PI 4-P phosphatase (1-18:1, 2-18:1), Golgi membrane (EC 3.1.3.-), encoded by SAC1 [Q6CV68_KLULA].
- H2O + 1-phosphatidyl-1D-myo-inositol 4-phosphate (1-16:0, 2-16:1) => phosphate + 1-phosphatidyl-1D-myo-inositol (1-16:0, 2-16:1) in the endoplasmic reticulum membrane. PI 4-P phosphatase (1-16:0, 2-16:1), ER membrane (EC 3.1.3.-), encoded by SAC1 [Q6CV68_KLULA].
- H2O + 1-phosphatidyl-1D-myo-inositol 4-phosphate (1-16:1, 2-16:1) => phosphate + 1-phosphatidyl-1D-myo-inositol (1-16:1, 2-16:1) in the endoplasmic reticulum membrane. PI 4-P phosphatase (1-16:1, 2-16:1), ER membrane (EC 3.1.3.-), encoded by SAC1 [Q6CV68_KLULA].
- H2O + 1-phosphatidyl-1D-myo-inositol 4-phosphate (1-18:0, 2-16:1) => phosphate + 1-phosphatidyl-1D-myo-inositol (1-18:0, 2-16:1) in the endoplasmic reticulum membrane. PI 4-P phosphatase (1-18:0, 2-16:1), ER membrane (EC 3.1.3.-), encoded by SAC1 [Q6CV68_KLULA].
- H2O + 1-phosphatidyl-1D-myo-inositol 4-phosphate (1-18:1, 2-16:1) => phosphate + 1-phosphatidyl-1D-myo-inositol (1-18:1, 2-16:1) in the endoplasmic reticulum membrane. PI 4-P phosphatase (1-18:1, 2-16:1), ER membrane (EC 3.1.3.-), encoded by SAC1 [Q6CV68_KLULA].
- H2O + 1-phosphatidyl-1D-myo-inositol 4-phosphate (1-16:0, 2-18:1) => phosphate + 1-phosphatidyl-1D-myo-inositol (1-16:0, 2-18:1) in the endoplasmic reticulum membrane. PI 4-P phosphatase (1-16:0, 2-18:1), ER membrane (EC 3.1.3.-), encoded by SAC1 [Q6CV68_KLULA].
- H2O + 1-phosphatidyl-1D-myo-inositol 4-phosphate (1-16:1, 2-18:1) => phosphate + 1-phosphatidyl-1D-myo-inositol (1-16:1, 2-18:1) in the endoplasmic reticulum membrane. PI 4-P phosphatase (1-16:1, 2-18:1), ER membrane (EC 3.1.3.-), encoded by SAC1 [Q6CV68_KLULA].
- H2O + 1-phosphatidyl-1D-myo-inositol 4-phosphate (1-18:0, 2-18:1) => phosphate + 1-phosphatidyl-1D-myo-inositol (1-18:0, 2-18:1) in the endoplasmic reticulum membrane. PI 4-P phosphatase (1-18:0, 2-18:1), ER membrane (EC 3.1.3.-), encoded by SAC1 [Q6CV68_KLULA].
- H2O + 1-phosphatidyl-1D-myo-inositol 4-phosphate (1-18:1, 2-18:1) => phosphate + 1-phosphatidyl-1D-myo-inositol (1-18:1, 2-18:1) in the endoplasmic reticulum membrane. PI 4-P phosphatase (1-18:1, 2-18:1), ER membrane (EC 3.1.3.-), encoded by SAC1 [Q6CV68_KLULA].
- H2O + 1-phosphatidyl-1D-myo-inositol 3,5-bisphosphate (1-16:0, 2-16:1) => 1-phosphatidyl-1D-myo-inositol 3-phosphate (1-16:0, 2-16:1) + phosphate in the cell envelope. PI 3,5-P2 phosphatase (1-16:0, 2-16:1), cell envelope (EC 3.1.3.-, 3.1.3.36), encoded by KLLA0_F23551g [Q6CIW0_KLULA] or INP53 [YOR109W].
- H2O + 1-phosphatidyl-1D-myo-inositol 3-phosphate (1-16:0, 2-16:1) => 1-phosphatidyl-1D-myo-inositol (1-16:0, 2-16:1) + phosphate in the cell envelope. PI 3-P phosphatase (1-16:0, 2-16:1), cell envelope (EC 3.1.3.-, 3.1.3.36), encoded by KLLA0_F23551g [Q6CIW0_KLULA] or INP53 [YOR109W].
- ATP + 1-phosphatidyl-1D-myo-inositol (1-16:0, 2-16:1) => H+ + ADP + 1-phosphatidyl-1D-myo-inositol 4-phosphate (1-16:0, 2-16:1) in the cell envelope. phosphatidylinositol 4-kinase (1-16:0, 2-16:1), cell envelope (EC 2.7.1.67), encoded by LSB6 [Q6CK27_KLULA] or STT4 [Q6CSW6_KLULA].
- ATP + 1-phosphatidyl-1D-myo-inositol 4-phosphate (1-16:0, 2-16:1) => H+ + ADP + 1-phosphatidyl-1D-myo-inositol 4,5-bisphosphate (1-16:0, 2-16:1) in the cell envelope. PI 4-P 5-kinase (1-16:0, 2-16:1), cell envelope (EC 2.7.1.68), encoded by MSS4 [Q6CY01_KLULA].
- 1-phosphatidyl-1D-myo-inositol 4,5-bisphosphate (1-16:0, 2-16:1) + H2O => 1-phosphatidyl-1D-myo-inositol 4-phosphate (1-16:0, 2-16:1) + phosphate in the cell envelope. PI 4,5-P2 phosphatase (1-16:0, 2-16:1), cell envelope (EC 3.1.3.-, 3.1.3.36), encoded by INP51 [YIL002C] or KLLA0_F23551g [Q6CIW0_KLULA] or INP53 [YOR109W].
- 1-phosphatidyl-1D-myo-inositol 4-phosphate (1-16:0, 2-16:1) + H2O => 1-phosphatidyl-1D-myo-inositol (1-16:0, 2-16:1) + phosphate in the cell envelope. PI 4-P phosphatase (1-16:0, 2-16:1), cell envelope (EC 3.1.3.-, 3.1.3.36), encoded by KLLA0_F23551g [Q6CIW0_KLULA] or INP53 [YOR109W].
- H2O + 1-phosphatidyl-1D-myo-inositol 3,5-bisphosphate (1-16:1, 2-16:1) => phosphate + 1-phosphatidyl-1D-myo-inositol 3-phosphate (1-16:1, 2-16:1) in the cell envelope. PI 3,5-P2 phosphatase (1-16:1, 2-16:1), cell envelope (EC 3.1.3.-, 3.1.3.36), encoded by KLLA0_F23551g [Q6CIW0_KLULA] or INP53 [YOR109W].
- H2O + 1-phosphatidyl-1D-myo-inositol 3-phosphate (1-16:1, 2-16:1) => 1-phosphatidyl-1D-myo-inositol (1-16:1, 2-16:1) + phosphate in the cell envelope. PI 3-P phosphatase (1-16:1, 2-16:1), cell envelope (EC 3.1.3.-, 3.1.3.36), encoded by KLLA0_F23551g [Q6CIW0_KLULA] or INP53 [YOR109W].
- ATP + 1-phosphatidyl-1D-myo-inositol (1-16:1, 2-16:1) => H+ + ADP + 1-phosphatidyl-1D-myo-inositol 4-phosphate (1-16:1, 2-16:1) in the cell envelope. phosphatidylinositol 4-kinase (1-16:1, 2-16:1), cell envelope (EC 2.7.1.67), encoded by LSB6 [Q6CK27_KLULA] or STT4 [Q6CSW6_KLULA].
- ATP + 1-phosphatidyl-1D-myo-inositol 4-phosphate (1-16:1, 2-16:1) => H+ + ADP + 1-phosphatidyl-1D-myo-inositol 4,5-bisphosphate (1-16:1, 2-16:1) in the cell envelope. PI 4-P 5-kinase (1-16:1, 2-16:1), cell envelope (EC 2.7.1.68), encoded by MSS4 [Q6CY01_KLULA].
- 1-phosphatidyl-1D-myo-inositol 4,5-bisphosphate (1-16:1, 2-16:1) + H2O => 1-phosphatidyl-1D-myo-inositol 4-phosphate (1-16:1, 2-16:1) + phosphate in the cell envelope. PI 4,5-P2 phosphatase (1-16:1, 2-16:1), cell envelope (EC 3.1.3.-, 3.1.3.36), encoded by INP51 [YIL002C] or KLLA0_F23551g [Q6CIW0_KLULA] or INP53 [YOR109W].
- 1-phosphatidyl-1D-myo-inositol 4-phosphate (1-16:1, 2-16:1) + H2O => 1-phosphatidyl-1D-myo-inositol (1-16:1, 2-16:1) + phosphate in the cell envelope. PI 4-P phosphatase (1-16:1, 2-16:1), cell envelope (EC 3.1.3.-, 3.1.3.36), encoded by KLLA0_F23551g [Q6CIW0_KLULA] or INP53 [YOR109W].
- H2O + 1-phosphatidyl-1D-myo-inositol 3,5-bisphosphate (1-18:0, 2-16:1) => phosphate + 1-phosphatidyl-1D-myo-inositol 3-phosphate (1-18:0, 2-16:1) in the cell envelope. PI 3,5-P2 phosphatase (1-18:0, 2-16:1), cell envelope (EC 3.1.3.-, 3.1.3.36), encoded by KLLA0_F23551g [Q6CIW0_KLULA] or INP53 [YOR109W].
- H2O + 1-phosphatidyl-1D-myo-inositol 3-phosphate (1-18:0, 2-16:1) => 1-phosphatidyl-1D-myo-inositol (1-18:0, 2-16:1) + phosphate in the cell envelope. PI 3-P phosphatase (1-18:0, 2-16:1), cell envelope (EC 3.1.3.-, 3.1.3.36), encoded by KLLA0_F23551g [Q6CIW0_KLULA] or INP53 [YOR109W].
- ATP + 1-phosphatidyl-1D-myo-inositol (1-18:0, 2-16:1) => H+ + ADP + 1-phosphatidyl-1D-myo-inositol 4-phosphate (1-18:0, 2-16:1) in the cell envelope. phosphatidylinositol 4-kinase (1-18:0, 2-16:1), cell envelope (EC 2.7.1.67), encoded by LSB6 [Q6CK27_KLULA] or STT4 [Q6CSW6_KLULA].
- ATP + 1-phosphatidyl-1D-myo-inositol 4-phosphate (1-18:0, 2-16:1) => H+ + ADP + 1-phosphatidyl-1D-myo-inositol 4,5-bisphosphate (1-18:0, 2-16:1) in the cell envelope. PI 4-P 5-kinase (1-18:0, 2-16:1), cell envelope (EC 2.7.1.68), encoded by MSS4 [Q6CY01_KLULA].
- 1-phosphatidyl-1D-myo-inositol 4,5-bisphosphate (1-18:0, 2-16:1) + H2O => 1-phosphatidyl-1D-myo-inositol 4-phosphate (1-18:0, 2-16:1) + phosphate in the cell envelope. PI 4,5-P2 phosphatase (1-18:0, 2-16:1), cell envelope (EC 3.1.3.-, 3.1.3.36), encoded by INP51 [YIL002C] or KLLA0_F23551g [Q6CIW0_KLULA] or INP53 [YOR109W].
- 1-phosphatidyl-1D-myo-inositol 4-phosphate (1-18:0, 2-16:1) + H2O => 1-phosphatidyl-1D-myo-inositol (1-18:0, 2-16:1) + phosphate in the cell envelope. PI 4-P phosphatase (1-18:0, 2-16:1), cell envelope (EC 3.1.3.-, 3.1.3.36), encoded by KLLA0_F23551g [Q6CIW0_KLULA] or INP53 [YOR109W].
- H2O + 1-phosphatidyl-1D-myo-inositol 3,5-bisphosphate (1-18:1, 2-16:1) => phosphate + 1-phosphatidyl-1D-myo-inositol 3-phosphate (1-18:1, 2-16:1) in the cell envelope. PI 3,5-P2 phosphatase (1-18:1, 2-16:1), cell envelope (EC 3.1.3.-, 3.1.3.36), encoded by KLLA0_F23551g [Q6CIW0_KLULA] or INP53 [YOR109W].
- H2O + 1-phosphatidyl-1D-myo-inositol 3-phosphate (1-18:1, 2-16:1) => 1-phosphatidyl-1D-myo-inositol (1-18:1, 2-16:1) + phosphate in the cell envelope. PI 3-P phosphatase (1-18:1, 2-16:1), cell envelope (EC 3.1.3.-, 3.1.3.36), encoded by KLLA0_F23551g [Q6CIW0_KLULA] or INP53 [YOR109W].
- ATP + 1-phosphatidyl-1D-myo-inositol (1-18:1, 2-16:1) => H+ + ADP + 1-phosphatidyl-1D-myo-inositol 4-phosphate (1-18:1, 2-16:1) in the cell envelope. phosphatidylinositol 4-kinase (1-18:1, 2-16:1), cell envelope (EC 2.7.1.67), encoded by LSB6 [Q6CK27_KLULA] or STT4 [Q6CSW6_KLULA].
- ATP + 1-phosphatidyl-1D-myo-inositol 4-phosphate (1-18:1, 2-16:1) => H+ + ADP + 1-phosphatidyl-1D-myo-inositol 4,5-bisphosphate (1-18:1, 2-16:1) in the cell envelope. PI 4-P 5-kinase (1-18:1, 2-16:1), cell envelope (EC 2.7.1.68), encoded by MSS4 [Q6CY01_KLULA].
- 1-phosphatidyl-1D-myo-inositol 4,5-bisphosphate (1-18:1, 2-16:1) + H2O => 1-phosphatidyl-1D-myo-inositol 4-phosphate (1-18:1, 2-16:1) + phosphate in the cell envelope. PI 4,5-P2 phosphatase (1-18:1, 2-16:1), cell envelope (EC 3.1.3.-, 3.1.3.36), encoded by INP51 [YIL002C] or KLLA0_F23551g [Q6CIW0_KLULA] or INP53 [YOR109W].
- 1-phosphatidyl-1D-myo-inositol 4-phosphate (1-18:1, 2-16:1) + H2O => 1-phosphatidyl-1D-myo-inositol (1-18:1, 2-16:1) + phosphate in the cell envelope. PI 4-P phosphatase (1-18:1, 2-16:1), cell envelope (EC 3.1.3.-, 3.1.3.36), encoded by KLLA0_F23551g [Q6CIW0_KLULA] or INP53 [YOR109W].
- H2O + 1-phosphatidyl-1D-myo-inositol 3,5-bisphosphate (1-16:0, 2-18:1) => phosphate + 1-phosphatidyl-1D-myo-inositol 3-phosphate (1-16:0, 2-18:1) in the cell envelope. PI 3,5-P2 phosphatase (1-16:0, 2-18:1), cell envelope (EC 3.1.3.-, 3.1.3.36), encoded by KLLA0_F23551g [Q6CIW0_KLULA] or INP53 [YOR109W].
- H2O + 1-phosphatidyl-1D-myo-inositol 3-phosphate (1-16:0, 2-18:1) => 1-phosphatidyl-1D-myo-inositol (1-16:0, 2-18:1) + phosphate in the cell envelope. PI 3-P phosphatase (1-16:0, 2-18:1), cell envelope (EC 3.1.3.-, 3.1.3.36), encoded by KLLA0_F23551g [Q6CIW0_KLULA] or INP53 [YOR109W].
- ATP + 1-phosphatidyl-1D-myo-inositol (1-16:0, 2-18:1) => H+ + ADP + 1-phosphatidyl-1D-myo-inositol 4-phosphate (1-16:0, 2-18:1) in the cell envelope. phosphatidylinositol 4-kinase (1-16:0, 2-18:1), cell envelope (EC 2.7.1.67), encoded by LSB6 [Q6CK27_KLULA] or STT4 [Q6CSW6_KLULA].
- ATP + 1-phosphatidyl-1D-myo-inositol 4-phosphate (1-16:0, 2-18:1) => H+ + ADP + 1-phosphatidyl-1D-myo-inositol 4,5-bisphosphate (1-16:0, 2-18:1) in the cell envelope. PI 4-P 5-kinase (1-16:0, 2-18:1), cell envelope (EC 2.7.1.68), encoded by MSS4 [Q6CY01_KLULA].
- 1-phosphatidyl-1D-myo-inositol 4,5-bisphosphate (1-16:0, 2-18:1) + H2O => 1-phosphatidyl-1D-myo-inositol 4-phosphate (1-16:0, 2-18:1) + phosphate in the cell envelope. PI 4,5-P2 phosphatase (1-16:0, 2-18:1), cell envelope (EC 3.1.3.-, 3.1.3.36), encoded by INP51 [YIL002C] or KLLA0_F23551g [Q6CIW0_KLULA] or INP53 [YOR109W].
- 1-phosphatidyl-1D-myo-inositol 4-phosphate (1-16:0, 2-18:1) + H2O => 1-phosphatidyl-1D-myo-inositol (1-16:0, 2-18:1) + phosphate in the cell envelope. PI 4-P phosphatase (1-16:0, 2-18:1), cell envelope (EC 3.1.3.-, 3.1.3.36), encoded by KLLA0_F23551g [Q6CIW0_KLULA] or INP53 [YOR109W].
- H2O + 1-phosphatidyl-1D-myo-inositol 3,5-bisphosphate (1-16:1, 2-18:1) => phosphate + 1-phosphatidyl-1D-myo-inositol 3-phosphate (1-16:1, 2-18:1) in the cell envelope. PI 3,5-P2 phosphatase (1-16:1, 2-18:1), cell envelope (EC 3.1.3.-, 3.1.3.36), encoded by KLLA0_F23551g [Q6CIW0_KLULA] or INP53 [YOR109W].
- H2O + 1-phosphatidyl-1D-myo-inositol 3-phosphate (1-16:1, 2-18:1) => 1-phosphatidyl-1D-myo-inositol (1-16:1, 2-18:1) + phosphate in the cell envelope. PI 3-P phosphatase (1-16:1, 2-18:1), cell envelope (EC 3.1.3.-, 3.1.3.36), encoded by KLLA0_F23551g [Q6CIW0_KLULA] or INP53 [YOR109W].
- ATP + 1-phosphatidyl-1D-myo-inositol (1-16:1, 2-18:1) => H+ + ADP + 1-phosphatidyl-1D-myo-inositol 4-phosphate (1-16:1, 2-18:1) in the cell envelope. phosphatidylinositol 4-kinase (1-16:1, 2-18:1), cell envelope (EC 2.7.1.67), encoded by LSB6 [Q6CK27_KLULA] or STT4 [Q6CSW6_KLULA].
- ATP + 1-phosphatidyl-1D-myo-inositol 4-phosphate (1-16:1, 2-18:1) => H+ + ADP + 1-phosphatidyl-1D-myo-inositol 4,5-bisphosphate (1-16:1, 2-18:1) in the cell envelope. PI 4-P 5-kinase (1-16:1, 2-18:1), cell envelope (EC 2.7.1.68), encoded by MSS4 [Q6CY01_KLULA].
- 1-phosphatidyl-1D-myo-inositol 4,5-bisphosphate (1-16:1, 2-18:1) + H2O => 1-phosphatidyl-1D-myo-inositol 4-phosphate (1-16:1, 2-18:1) + phosphate in the cell envelope. PI 4,5-P2 phosphatase (1-16:1, 2-18:1), cell envelope (EC 3.1.3.-, 3.1.3.36), encoded by INP51 [YIL002C] or KLLA0_F23551g [Q6CIW0_KLULA] or INP53 [YOR109W].
- 1-phosphatidyl-1D-myo-inositol 4-phosphate (1-16:1, 2-18:1) + H2O => 1-phosphatidyl-1D-myo-inositol (1-16:1, 2-18:1) + phosphate in the cell envelope. PI 4-P phosphatase (1-16:1, 2-18:1), cell envelope (EC 3.1.3.-, 3.1.3.36), encoded by KLLA0_F23551g [Q6CIW0_KLULA] or INP53 [YOR109W].
- H2O + 1-phosphatidyl-1D-myo-inositol 3,5-bisphosphate (1-18:0, 2-18:1) => phosphate + 1-phosphatidyl-1D-myo-inositol 3-phosphate (1-18:0, 2-18:1) in the cell envelope. PI 3,5-P2 phosphatase (1-18:0, 2-18:1), cell envelope (EC 3.1.3.-, 3.1.3.36), encoded by KLLA0_F23551g [Q6CIW0_KLULA] or INP53 [YOR109W].
- H2O + 1-phosphatidyl-1D-myo-inositol 3-phosphate (1-18:0, 2-18:1) => 1-phosphatidyl-1D-myo-inositol (1-18:0, 2-18:1) + phosphate in the cell envelope. PI 3-P phosphatase (1-18:0, 2-18:1), cell envelope (EC 3.1.3.-, 3.1.3.36), encoded by KLLA0_F23551g [Q6CIW0_KLULA] or INP53 [YOR109W].
- ATP + 1-phosphatidyl-1D-myo-inositol (1-18:0, 2-18:1) => H+ + ADP + 1-phosphatidyl-1D-myo-inositol 4-phosphate (1-18:0, 2-18:1) in the cell envelope. phosphatidylinositol 4-kinase (1-18:0, 2-18:1), cell envelope (EC 2.7.1.67), encoded by LSB6 [Q6CK27_KLULA] or STT4 [Q6CSW6_KLULA].
- ATP + 1-phosphatidyl-1D-myo-inositol 4-phosphate (1-18:0, 2-18:1) => H+ + ADP + 1-phosphatidyl-1D-myo-inositol 4,5-bisphosphate (1-18:0, 2-18:1) in the cell envelope. PI 4-P 5-kinase (1-18:0, 2-18:1), cell envelope (EC 2.7.1.68), encoded by MSS4 [Q6CY01_KLULA].
- 1-phosphatidyl-1D-myo-inositol 4,5-bisphosphate (1-18:0, 2-18:1) + H2O => 1-phosphatidyl-1D-myo-inositol 4-phosphate (1-18:0, 2-18:1) + phosphate in the cell envelope. PI 4,5-P2 phosphatase (1-18:0, 2-18:1), cell envelope (EC 3.1.3.-, 3.1.3.36), encoded by INP51 [YIL002C] or KLLA0_F23551g [Q6CIW0_KLULA] or INP53 [YOR109W].
- 1-phosphatidyl-1D-myo-inositol 4-phosphate (1-18:0, 2-18:1) + H2O => 1-phosphatidyl-1D-myo-inositol (1-18:0, 2-18:1) + phosphate in the cell envelope. PI 4-P phosphatase (1-18:0, 2-18:1), cell envelope (EC 3.1.3.-, 3.1.3.36), encoded by KLLA0_F23551g [Q6CIW0_KLULA] or INP53 [YOR109W].
- H2O + 1-phosphatidyl-1D-myo-inositol 3,5-bisphosphate (1-18:1, 2-18:1) => phosphate + 1-phosphatidyl-1D-myo-inositol 3-phosphate (1-18:1, 2-18:1) in the cell envelope. PI 3,5-P2 phosphatase (1-18:1, 2-18:1), cell envelope (EC 3.1.3.-, 3.1.3.36), encoded by KLLA0_F23551g [Q6CIW0_KLULA] or INP53 [YOR109W].
- H2O + 1-phosphatidyl-1D-myo-inositol 3-phosphate (1-18:1, 2-18:1) => 1-phosphatidyl-1D-myo-inositol (1-18:1, 2-18:1) + phosphate in the cell envelope. PI 3-P phosphatase (1-18:1, 2-18:1), cell envelope (EC 3.1.3.-, 3.1.3.36), encoded by KLLA0_F23551g [Q6CIW0_KLULA] or INP53 [YOR109W].
- ATP + 1-phosphatidyl-1D-myo-inositol (1-18:1, 2-18:1) => H+ + ADP + 1-phosphatidyl-1D-myo-inositol 4-phosphate (1-18:1, 2-18:1) in the cell envelope. phosphatidylinositol 4-kinase (1-18:1, 2-18:1), cell envelope (EC 2.7.1.67), encoded by LSB6 [Q6CK27_KLULA] or STT4 [Q6CSW6_KLULA].
- ATP + 1-phosphatidyl-1D-myo-inositol 4-phosphate (1-18:1, 2-18:1) => H+ + ADP + 1-phosphatidyl-1D-myo-inositol 4,5-bisphosphate (1-18:1, 2-18:1) in the cell envelope. PI 4-P 5-kinase (1-18:1, 2-18:1), cell envelope (EC 2.7.1.68), encoded by MSS4 [Q6CY01_KLULA].
- 1-phosphatidyl-1D-myo-inositol 4,5-bisphosphate (1-18:1, 2-18:1) + H2O => 1-phosphatidyl-1D-myo-inositol 4-phosphate (1-18:1, 2-18:1) + phosphate in the cell envelope. PI 4,5-P2 phosphatase (1-18:1, 2-18:1), cell envelope (EC 3.1.3.-, 3.1.3.36), encoded by INP51 [YIL002C] or KLLA0_F23551g [Q6CIW0_KLULA] or INP53 [YOR109W].
- 1-phosphatidyl-1D-myo-inositol 4-phosphate (1-18:1, 2-18:1) + H2O => 1-phosphatidyl-1D-myo-inositol (1-18:1, 2-18:1) + phosphate in the cell envelope. PI 4-P phosphatase (1-18:1, 2-18:1), cell envelope (EC 3.1.3.-, 3.1.3.36), encoded by KLLA0_F23551g [Q6CIW0_KLULA] or INP53 [YOR109W].
- H2O + 1-phosphatidyl-1D-myo-inositol 3,5-bisphosphate (1-16:0, 2-16:1) => phosphate + 1-phosphatidyl-1D-myo-inositol 3-phosphate (1-16:0, 2-16:1) in the cytoplasm. PI 3,5-P2 phosphatase (1-16:0, 2-16:1), cytoplasm (EC 3.1.3.-, 3.1.3.36), encoded by KLLA0_F23551g [Q6CIW0_KLULA] or INP53 [YOR109W].
- H2O + 1-phosphatidyl-1D-myo-inositol 3-phosphate (1-16:0, 2-16:1) => phosphate + 1-phosphatidyl-1D-myo-inositol (1-16:0, 2-16:1) in the cytoplasm. PI 3-P phosphatase (1-16:0, 2-16:1), cytoplasm (EC 3.1.3.-, 3.1.3.36, 3.1.3.64), encoded by YMR1 [Q6CPC9_KLULA] or KLLA0_F23551g [Q6CIW0_KLULA] or INP53 [YOR109W].
- H2O + 1-phosphatidyl-1D-myo-inositol 3,5-bisphosphate (1-16:1, 2-16:1) => phosphate + 1-phosphatidyl-1D-myo-inositol 3-phosphate (1-16:1, 2-16:1) in the cytoplasm. PI 3,5-P2 phosphatase (1-16:1, 2-16:1), cytoplasm (EC 3.1.3.-, 3.1.3.36), encoded by KLLA0_F23551g [Q6CIW0_KLULA] or INP53 [YOR109W].
- H2O + 1-phosphatidyl-1D-myo-inositol 3-phosphate (1-16:1, 2-16:1) => phosphate + 1-phosphatidyl-1D-myo-inositol (1-16:1, 2-16:1) in the cytoplasm. PI 3-P phosphatase (1-16:1, 2-16:1), cytoplasm (EC 3.1.3.-, 3.1.3.36, 3.1.3.64), encoded by YMR1 [Q6CPC9_KLULA] or KLLA0_F23551g [Q6CIW0_KLULA] or INP53 [YOR109W].
- H2O + 1-phosphatidyl-1D-myo-inositol 3,5-bisphosphate (1-18:0, 2-16:1) => phosphate + 1-phosphatidyl-1D-myo-inositol 3-phosphate (1-18:0, 2-16:1) in the cytoplasm. PI 3,5-P2 phosphatase (1-18:0, 2-16:1), cytoplasm (EC 3.1.3.-, 3.1.3.36), encoded by KLLA0_F23551g [Q6CIW0_KLULA] or INP53 [YOR109W].
- H2O + 1-phosphatidyl-1D-myo-inositol 3-phosphate (1-18:0, 2-16:1) => phosphate + 1-phosphatidyl-1D-myo-inositol (1-18:0, 2-16:1) in the cytoplasm. PI 3-P phosphatase (1-18:0, 2-16:1), cytoplasm (EC 3.1.3.-, 3.1.3.36, 3.1.3.64), encoded by YMR1 [Q6CPC9_KLULA] or KLLA0_F23551g [Q6CIW0_KLULA] or INP53 [YOR109W].
- H2O + 1-phosphatidyl-1D-myo-inositol 3,5-bisphosphate (1-18:1, 2-16:1) => phosphate + 1-phosphatidyl-1D-myo-inositol 3-phosphate (1-18:1, 2-16:1) in the cytoplasm. PI 3,5-P2 phosphatase (1-18:1, 2-16:1), cytoplasm (EC 3.1.3.-, 3.1.3.36), encoded by KLLA0_F23551g [Q6CIW0_KLULA] or INP53 [YOR109W].
- H2O + 1-phosphatidyl-1D-myo-inositol 3-phosphate (1-18:1, 2-16:1) => phosphate + 1-phosphatidyl-1D-myo-inositol (1-18:1, 2-16:1) in the cytoplasm. PI 3-P phosphatase (1-18:1, 2-16:1), cytoplasm (EC 3.1.3.-, 3.1.3.36, 3.1.3.64), encoded by YMR1 [Q6CPC9_KLULA] or KLLA0_F23551g [Q6CIW0_KLULA] or INP53 [YOR109W].
- H2O + 1-phosphatidyl-1D-myo-inositol 3,5-bisphosphate (1-16:0, 2-18:1) => phosphate + 1-phosphatidyl-1D-myo-inositol 3-phosphate (1-16:0, 2-18:1) in the cytoplasm. PI 3,5-P2 phosphatase (1-16:0, 2-18:1), cytoplasm (EC 3.1.3.-, 3.1.3.36), encoded by KLLA0_F23551g [Q6CIW0_KLULA] or INP53 [YOR109W].
- H2O + 1-phosphatidyl-1D-myo-inositol 3-phosphate (1-16:0, 2-18:1) => phosphate + 1-phosphatidyl-1D-myo-inositol (1-16:0, 2-18:1) in the cytoplasm. PI 3-P phosphatase (1-16:0, 2-18:1), cytoplasm (EC 3.1.3.-, 3.1.3.36, 3.1.3.64), encoded by YMR1 [Q6CPC9_KLULA] or KLLA0_F23551g [Q6CIW0_KLULA] or INP53 [YOR109W].
- H2O + 1-phosphatidyl-1D-myo-inositol 3,5-bisphosphate (1-16:1, 2-18:1) => phosphate + 1-phosphatidyl-1D-myo-inositol 3-phosphate (1-16:1, 2-18:1) in the cytoplasm. PI 3,5-P2 phosphatase (1-16:1, 2-18:1), cytoplasm (EC 3.1.3.-, 3.1.3.36), encoded by KLLA0_F23551g [Q6CIW0_KLULA] or INP53 [YOR109W].
- H2O + 1-phosphatidyl-1D-myo-inositol 3-phosphate (1-16:1, 2-18:1) => phosphate + 1-phosphatidyl-1D-myo-inositol (1-16:1, 2-18:1) in the cytoplasm. PI 3-P phosphatase (1-16:1, 2-18:1), cytoplasm (EC 3.1.3.-, 3.1.3.36, 3.1.3.64), encoded by YMR1 [Q6CPC9_KLULA] or KLLA0_F23551g [Q6CIW0_KLULA] or INP53 [YOR109W].
- H2O + 1-phosphatidyl-1D-myo-inositol 3,5-bisphosphate (1-18:0, 2-18:1) => phosphate + 1-phosphatidyl-1D-myo-inositol 3-phosphate (1-18:0, 2-18:1) in the cytoplasm. PI 3,5-P2 phosphatase (1-18:0, 2-18:1), cytoplasm (EC 3.1.3.-, 3.1.3.36), encoded by KLLA0_F23551g [Q6CIW0_KLULA] or INP53 [YOR109W].
- H2O + 1-phosphatidyl-1D-myo-inositol 3-phosphate (1-18:0, 2-18:1) => phosphate + 1-phosphatidyl-1D-myo-inositol (1-18:0, 2-18:1) in the cytoplasm. PI 3-P phosphatase (1-18:0, 2-18:1), cytoplasm (EC 3.1.3.-, 3.1.3.36, 3.1.3.64), encoded by YMR1 [Q6CPC9_KLULA] or KLLA0_F23551g [Q6CIW0_KLULA] or INP53 [YOR109W].
- H2O + 1-phosphatidyl-1D-myo-inositol 3,5-bisphosphate (1-18:1, 2-18:1) => phosphate + 1-phosphatidyl-1D-myo-inositol 3-phosphate (1-18:1, 2-18:1) in the cytoplasm. PI 3,5-P2 phosphatase (1-18:1, 2-18:1), cytoplasm (EC 3.1.3.-, 3.1.3.36), encoded by KLLA0_F23551g [Q6CIW0_KLULA] or INP53 [YOR109W].
- H2O + 1-phosphatidyl-1D-myo-inositol 3-phosphate (1-18:1, 2-18:1) => phosphate + 1-phosphatidyl-1D-myo-inositol (1-18:1, 2-18:1) in the cytoplasm. PI 3-P phosphatase (1-18:1, 2-18:1), cytoplasm (EC 3.1.3.-, 3.1.3.36, 3.1.3.64), encoded by YMR1 [Q6CPC9_KLULA] or KLLA0_F23551g [Q6CIW0_KLULA] or INP53 [YOR109W].
- H2O + 1-phosphatidyl-1D-myo-inositol 4,5-bisphosphate (1-16:0, 2-16:1) => phosphate + 1-phosphatidyl-1D-myo-inositol 4-phosphate (1-16:0, 2-16:1) in the cytoplasm. PI 4,5-P2 phosphatase (1-16:0, 2-16:1), cytoplasm (EC 3.1.3.-, 3.1.3.36), encoded by INP51 [YIL002C] or KLLA0_F23551g [Q6CIW0_KLULA] or INP53 [YOR109W].
- H2O + 1-phosphatidyl-1D-myo-inositol 4-phosphate (1-16:0, 2-16:1) => phosphate + 1-phosphatidyl-1D-myo-inositol (1-16:0, 2-16:1) in the cytoplasm. PI 4-P phosphatase (1-16:0, 2-16:1), cytoplasm (EC 3.1.3.-, 3.1.3.36), encoded by KLLA0_F23551g [Q6CIW0_KLULA] or INP53 [YOR109W].
- H2O + 1-phosphatidyl-1D-myo-inositol 4,5-bisphosphate (1-16:1, 2-16:1) => phosphate + 1-phosphatidyl-1D-myo-inositol 4-phosphate (1-16:1, 2-16:1) in the cytoplasm. PI 4,5-P2 phosphatase (1-16:1, 2-16:1), cytoplasm (EC 3.1.3.-, 3.1.3.36), encoded by INP51 [YIL002C] or KLLA0_F23551g [Q6CIW0_KLULA] or INP53 [YOR109W].
- H2O + 1-phosphatidyl-1D-myo-inositol 4-phosphate (1-16:1, 2-16:1) => phosphate + 1-phosphatidyl-1D-myo-inositol (1-16:1, 2-16:1) in the cytoplasm. PI 4-P phosphatase (1-16:1, 2-16:1), cytoplasm (EC 3.1.3.-, 3.1.3.36), encoded by KLLA0_F23551g [Q6CIW0_KLULA] or INP53 [YOR109W].
- H2O + 1-phosphatidyl-1D-myo-inositol 4,5-bisphosphate (1-18:0, 2-16:1) => phosphate + 1-phosphatidyl-1D-myo-inositol 4-phosphate (1-18:0, 2-16:1) in the cytoplasm. PI 4,5-P2 phosphatase (1-18:0, 2-16:1), cytoplasm (EC 3.1.3.-, 3.1.3.36), encoded by INP51 [YIL002C] or KLLA0_F23551g [Q6CIW0_KLULA] or INP53 [YOR109W].
- H2O + 1-phosphatidyl-1D-myo-inositol 4-phosphate (1-18:0, 2-16:1) => phosphate + 1-phosphatidyl-1D-myo-inositol (1-18:0, 2-16:1) in the cytoplasm. PI 4-P phosphatase (1-18:0, 2-16:1), cytoplasm (EC 3.1.3.-, 3.1.3.36), encoded by KLLA0_F23551g [Q6CIW0_KLULA] or INP53 [YOR109W].
- H2O + 1-phosphatidyl-1D-myo-inositol 4,5-bisphosphate (1-18:1, 2-16:1) => phosphate + 1-phosphatidyl-1D-myo-inositol 4-phosphate (1-18:1, 2-16:1) in the cytoplasm. PI 4,5-P2 phosphatase (1-18:1, 2-16:1), cytoplasm (EC 3.1.3.-, 3.1.3.36), encoded by INP51 [YIL002C] or KLLA0_F23551g [Q6CIW0_KLULA] or INP53 [YOR109W].
- H2O + 1-phosphatidyl-1D-myo-inositol 4-phosphate (1-18:1, 2-16:1) => phosphate + 1-phosphatidyl-1D-myo-inositol (1-18:1, 2-16:1) in the cytoplasm. PI 4-P phosphatase (1-18:1, 2-16:1), cytoplasm (EC 3.1.3.-, 3.1.3.36), encoded by KLLA0_F23551g [Q6CIW0_KLULA] or INP53 [YOR109W].
- H2O + 1-phosphatidyl-1D-myo-inositol 4,5-bisphosphate (1-16:0, 2-18:1) => phosphate + 1-phosphatidyl-1D-myo-inositol 4-phosphate (1-16:0, 2-18:1) in the cytoplasm. PI 4,5-P2 phosphatase (1-16:0, 2-18:1), cytoplasm (EC 3.1.3.-, 3.1.3.36), encoded by INP51 [YIL002C] or KLLA0_F23551g [Q6CIW0_KLULA] or INP53 [YOR109W].
- H2O + 1-phosphatidyl-1D-myo-inositol 4-phosphate (1-16:0, 2-18:1) => phosphate + 1-phosphatidyl-1D-myo-inositol (1-16:0, 2-18:1) in the cytoplasm. PI 4-P phosphatase (1-16:0, 2-18:1), cytoplasm (EC 3.1.3.-, 3.1.3.36), encoded by KLLA0_F23551g [Q6CIW0_KLULA] or INP53 [YOR109W].
- H2O + 1-phosphatidyl-1D-myo-inositol 4,5-bisphosphate (1-16:1, 2-18:1) => phosphate + 1-phosphatidyl-1D-myo-inositol 4-phosphate (1-16:1, 2-18:1) in the cytoplasm. PI 4,5-P2 phosphatase (1-16:1, 2-18:1), cytoplasm (EC 3.1.3.-, 3.1.3.36), encoded by INP51 [YIL002C] or KLLA0_F23551g [Q6CIW0_KLULA] or INP53 [YOR109W].
- H2O + 1-phosphatidyl-1D-myo-inositol 4-phosphate (1-16:1, 2-18:1) => phosphate + 1-phosphatidyl-1D-myo-inositol (1-16:1, 2-18:1) in the cytoplasm. PI 4-P phosphatase (1-16:1, 2-18:1), cytoplasm (EC 3.1.3.-, 3.1.3.36), encoded by KLLA0_F23551g [Q6CIW0_KLULA] or INP53 [YOR109W].
- H2O + 1-phosphatidyl-1D-myo-inositol 4,5-bisphosphate (1-18:0, 2-18:1) => phosphate + 1-phosphatidyl-1D-myo-inositol 4-phosphate (1-18:0, 2-18:1) in the cytoplasm. PI 4,5-P2 phosphatase (1-18:0, 2-18:1), cytoplasm (EC 3.1.3.-, 3.1.3.36), encoded by INP51 [YIL002C] or KLLA0_F23551g [Q6CIW0_KLULA] or INP53 [YOR109W].
- H2O + 1-phosphatidyl-1D-myo-inositol 4-phosphate (1-18:0, 2-18:1) => phosphate + 1-phosphatidyl-1D-myo-inositol (1-18:0, 2-18:1) in the cytoplasm. PI 4-P phosphatase (1-18:0, 2-18:1), cytoplasm (EC 3.1.3.-, 3.1.3.36), encoded by KLLA0_F23551g [Q6CIW0_KLULA] or INP53 [YOR109W].
- H2O + 1-phosphatidyl-1D-myo-inositol 4,5-bisphosphate (1-18:1, 2-18:1) => phosphate + 1-phosphatidyl-1D-myo-inositol 4-phosphate (1-18:1, 2-18:1) in the cytoplasm. PI 4,5-P2 phosphatase (1-18:1, 2-18:1), cytoplasm (EC 3.1.3.-, 3.1.3.36), encoded by INP51 [YIL002C] or KLLA0_F23551g [Q6CIW0_KLULA] or INP53 [YOR109W].
- H2O + 1-phosphatidyl-1D-myo-inositol 4-phosphate (1-18:1, 2-18:1) => phosphate + 1-phosphatidyl-1D-myo-inositol (1-18:1, 2-18:1) in the cytoplasm. PI 4-P phosphatase (1-18:1, 2-18:1), cytoplasm (EC 3.1.3.-, 3.1.3.36), encoded by KLLA0_F23551g [Q6CIW0_KLULA] or INP53 [YOR109W].

Subsystem: Phosphatidylinositol signaling system